Migut.E00306 targets
Mimulus guttatus, PlantRegMap

Method: promoter scan with the factor's binding motif, no further support

Genes with the motif in their promoter (424):
Migut.A00036, Migut.A00114, Migut.A00344, Migut.A00461, Migut.A00543, Migut.A00673, Migut.A00738, Migut.A00768, Migut.A00831, Migut.A00836, Migut.A00839, Migut.A01032, Migut.A01082, Migut.A01083, Migut.A01116, Migut.B00305, Migut.B00373, Migut.B00448, Migut.B00682, Migut.B00737, Migut.B00826, Migut.B00834, Migut.B00999, Migut.B01131, Migut.B01306,
Migut.B01319, Migut.B01345, Migut.B01521, Migut.B01744, Migut.B01776, Migut.B01781, Migut.B01782, Migut.B01835, Migut.C00035, Migut.C00036, Migut.C00096, Migut.C00165, Migut.C00175, Migut.C00177, Migut.C00195, Migut.C00240, Migut.C00275, Migut.C00317, Migut.C00456, Migut.C00464, Migut.C00675, Migut.C00925, Migut.C00991, Migut.C01042, Migut.C01180,
Migut.C01189, Migut.C01275, Migut.C01276, Migut.C01284, Migut.C01347, Migut.C01359, Migut.D00024, Migut.D00052, Migut.D00199, Migut.D00431, Migut.D00511, Migut.D00564, Migut.D00571, Migut.D00622, Migut.D00625, Migut.D00665, Migut.D00679, Migut.D00682, Migut.D00702, Migut.D00805, Migut.D00919, Migut.D00945, Migut.D00984, Migut.D01065, Migut.D01119,
Migut.D01139, Migut.D01211, Migut.D01244, Migut.D01613, Migut.D01643, Migut.D01683, Migut.D01755, Migut.D01757, Migut.D01789, Migut.D01816, Migut.D01903, Migut.D02011, Migut.D02012, Migut.D02027, Migut.D02138, Migut.D02175, Migut.D02232, Migut.D02247, Migut.D02292, Migut.D02314, Migut.D02348, Migut.D02423, Migut.D02424, Migut.D02499, Migut.D02554,
Migut.D02556, Migut.E00116, Migut.E00201, Migut.E00214, Migut.E00220, Migut.E00243, Migut.E00336, Migut.E00344, Migut.E00349, Migut.E00500, Migut.E00557, Migut.E00583, Migut.E00687, Migut.E00809, Migut.E00837, Migut.E00922, Migut.E00964, Migut.E01078, Migut.E01123, Migut.E01155, Migut.E01183, Migut.E01297, Migut.E01591, Migut.E01629, Migut.E01635,
Migut.E01685, Migut.F00083, Migut.F00133, Migut.F00187, Migut.F00260, Migut.F00267, Migut.F00396, Migut.F00411, Migut.F00494, Migut.F00526, Migut.F00604, Migut.F00625, Migut.F00844, Migut.F00906, Migut.F00973, Migut.F01023, Migut.F01089, Migut.F01157, Migut.F01213, Migut.F01269, Migut.F01274, Migut.F01347, Migut.F01418, Migut.F01471, Migut.F01472,
Migut.F01496, Migut.F01499, Migut.F01543, Migut.F01616, Migut.F01637, Migut.F01654, Migut.F01685, Migut.F01734, Migut.F01772, Migut.F01809, Migut.F02096, Migut.F02097, Migut.F02105, Migut.F02106, Migut.F02135, Migut.G00030, Migut.G00033, Migut.G00174, Migut.G00290, Migut.G00291, Migut.G00335, Migut.G00435, Migut.G00485, Migut.G00648, Migut.G00707,
Migut.G00854, Migut.G00864, Migut.G00927, Migut.G01018, Migut.G01050, Migut.G01082, Migut.G01156, Migut.G01161, Migut.G01170, Migut.G01174, Migut.G01220, Migut.G01227, Migut.G01265, Migut.G01309, Migut.H00008, Migut.H00068, Migut.H00091, Migut.H00191, Migut.H00204, Migut.H00279, Migut.H00281, Migut.H00304, Migut.H00331, Migut.H00642, Migut.H00746,
Migut.H00748, Migut.H00808, Migut.H00948, Migut.H00960, Migut.H01121, Migut.H01133, Migut.H01139, Migut.H01174, Migut.H01185, Migut.H01324, Migut.H01473, Migut.H01513, Migut.H01517, Migut.H01580, Migut.H01671, Migut.H01672, Migut.H01765, Migut.H01777, Migut.H01778, Migut.H01836, Migut.H01900, Migut.H01968, Migut.H02062, Migut.H02146, Migut.H02174,
Migut.H02299, Migut.H02343, Migut.I00041, Migut.I00084, Migut.I00143, Migut.I00160, Migut.I00255, Migut.I00328, Migut.I00414, Migut.I00678, Migut.I00682, Migut.I00839, Migut.I01095, Migut.I01176, Migut.I01177, Migut.I01193, Migut.J00090, Migut.J00177, Migut.J00342, Migut.J00343, Migut.J00539, Migut.J00586, Migut.J00597, Migut.J00719, Migut.J00764,
Migut.J00773, Migut.J00779, Migut.J00792, Migut.J00802, Migut.J00913, Migut.J00959, Migut.J01212, Migut.J01233, Migut.J01252, Migut.J01273, Migut.J01298, Migut.J01318, Migut.J01518, Migut.J01584, Migut.J01664, Migut.J01809, Migut.J01834, Migut.J01865, Migut.K00059, Migut.K00079, Migut.K00085, Migut.K00132, Migut.K00224, Migut.K00235, Migut.K00325,
Migut.K00405, Migut.K00448, Migut.K00510, Migut.K00616, Migut.K00739, Migut.K00762, Migut.K00792, Migut.K00796, Migut.K00864, Migut.K00923, Migut.K00968, Migut.K00990, Migut.K01038, Migut.K01140, Migut.K01146, Migut.K01205, Migut.K01274, Migut.L00042, Migut.L00058, Migut.L00059, Migut.L00077, Migut.L00312, Migut.L00343, Migut.L00393, Migut.L00416,
Migut.L00420, Migut.L00421, Migut.L00444, Migut.L00448, Migut.L00492, Migut.L00535, Migut.L00557, Migut.L00623, Migut.L00658, Migut.L00874, Migut.L00888, Migut.L00960, Migut.L01002, Migut.L01072, Migut.L01268, Migut.L01280, Migut.L01422, Migut.L01530, Migut.L01627, Migut.L01629, Migut.L01738, Migut.L01850, Migut.L01946, Migut.M00071, Migut.M00074,
Migut.M00115, Migut.M00179, Migut.M00250, Migut.M00290, Migut.M00302, Migut.M00305, Migut.M00310, Migut.M00313, Migut.M00317, Migut.M00446, Migut.M00471, Migut.M00476, Migut.M00507, Migut.M00610, Migut.M00678, Migut.M00821, Migut.M00831, Migut.M00837, Migut.M00881, Migut.M00969, Migut.M01087, Migut.M01097, Migut.M01162, Migut.M01214, Migut.M01308,
Migut.M01426, Migut.M01434, Migut.M01548, Migut.M01634, Migut.M01675, Migut.M01714, Migut.M01758, Migut.M01828, Migut.N00121, Migut.N00238, Migut.N00244, Migut.N00309, Migut.N00363, Migut.N00415, Migut.N00485, Migut.N00592, Migut.N00603, Migut.N00640, Migut.N00659, Migut.N01057, Migut.N01081, Migut.N01175, Migut.N01180, Migut.N01193, Migut.N01282,
Migut.N01340, Migut.N01361, Migut.N01561, Migut.N01881, Migut.N01918, Migut.N01948, Migut.N01995, Migut.N02062, Migut.N02064, Migut.N02142, Migut.N02264, Migut.N02318, Migut.N02328, Migut.N02355, Migut.N02366, Migut.N02477, Migut.N02583, Migut.N02627, Migut.N02651, Migut.N02673, Migut.N02695, Migut.N02742, Migut.N02746, Migut.N02800, Migut.N02808,
Migut.N02882, Migut.N03208, Migut.O00019, Migut.O00026, Migut.O00035, Migut.O00037, Migut.O00041, Migut.O00045, Migut.O00051, Migut.O00055, Migut.O00059, Migut.O00068, Migut.O00091, Migut.O00092, Migut.O00182, Migut.O00190, Migut.O00411, Migut.O00464, Migut.O00477, Migut.O00667, Migut.O00682, Migut.O00708, Migut.O00730, Migut.O00882
